Pyruvate metabolism - Leminorella richardii
KEGG pathway lri00620
Organism: Leminorella richardii (Prokaryotes > Bacteria > Enterobacteria > Leminorella)
Derived from the reference map by orthology, which does not show that the pathway is active here.
Class: Metabolism > Carbohydrate metabolism

[Pyruvate oxidation, pyruvate => acetyl-CoA (module M00307, complete in this genome)]
Step 1: Pyruvate + Thiamin diphosphate => 2-(alpha-Hydroxyethyl)thiamine diphosphate. Pyruvate + Thiamin diphosphate <=> 2-(alpha-Hydroxyethyl)thiamine diphosphate + CO2 (R00014, EC 1.2.4.1). Catalysed by pyruvate dehydrogenase E1 component: aceE (NCTC12151_02588).
Step 2: 2-(alpha-Hydroxyethyl)thiamine diphosphate + Enzyme N6-(lipoyl)lysine <=> [Dihydrolipoyllysine-residue acetyltransferase] S-acetyldihydrolipoyllysine + Thiamin diphosphate (R03270, EC 1.2.4.1). Catalysed by pyruvate dehydrogenase E1 component: aceE.
Step 3: [Dihydrolipoyllysine-residue acetyltransferase] S-acetyldihydrolipoyllysine <=> Acetyl-CoA + Enzyme N6-(dihydrolipoyl)lysine. Acetyl-CoA + Enzyme N6-(dihydrolipoyl)lysine <=> CoA + [Dihydrolipoyllysine-residue acetyltransferase] S-acetyldihydrolipoyllysine (R02569, EC 2.3.1.12). Catalysed by pyruvate dehydrogenase E2 component (dihydrolipoyllysine-residue acetyltransferase): aceF (NCTC12151_02587).
* Alternative to steps 1-3: Pyruvate => Acetyl-CoA. Pyruvate + CoA + NAD+ <=> Acetyl-CoA + CO2 + NADH + H+ (R00209, EC 1.2.1.104). Catalysed by pyruvate dehydrogenase E1 component: aceE; dihydrolipoyl dehydrogenase: lpdA (NCTC12151_02586), pdhD (NCTC12151_03373); pyruvate dehydrogenase E2 component (dihydrolipoyllysine-residue acetyltransferase): aceF. Alternatively: 2 Reduced ferredoxin + Acetyl-CoA + CO2 + 2 H+ <=> 2 Oxidized ferredoxin + Pyruvate + CoA (R01196, EC 1.2.7.1). Catalysed by pyruvate-ferredoxin/flavodoxin oxidoreductase: porA (NCTC12151_01729). Alternatively: Pyruvate + CoA + Oxidized flavodoxin <=> Acetyl-CoA + CO2 + Reduced flavodoxin (R10866, EC 1.2.8.1). Catalysed by pyruvate-ferredoxin/flavodoxin oxidoreductase: porA.
Step 4: Enzyme N6-(dihydrolipoyl)lysine <=> Enzyme N6-(lipoyl)lysine. Enzyme N6-(dihydrolipoyl)lysine + NAD+ <=> Enzyme N6-(lipoyl)lysine + NADH + H+ (R07618, EC 1.8.1.4). Catalysed by dihydrolipoyl dehydrogenase: lpdA, pdhD.

[Phosphate acetyltransferase-acetate kinase pathway, acetyl-CoA => acetate (module M00579, complete in this genome)]
Step 1: Acetyl-CoA <=> Acetyl phosphate. Acetyl-CoA + Orthophosphate <=> CoA + Acetyl phosphate (R00230, EC 2.3.1.8). Catalysed by phosphate acetyltransferase: pta (NCTC12151_02314).
Step 2: Acetyl phosphate <=> Acetate. ATP + Acetate <=> ADP + Acetyl phosphate (R00315, EC 2.7.2.1). Catalysed by acetate kinase: ackA (NCTC12151_02313).

[CAM (Crassulacean acid metabolism), dark (module M00168, complete in this genome)]
Step 1: Phosphoenolpyruvate + CO2 => Oxaloacetate. Orthophosphate + Oxaloacetate <=> H2O + Phosphoenolpyruvate + CO2 (R00345, EC 4.1.1.31). Catalysed by phosphoenolpyruvate carboxylase: ppc (NCTC12151_00114).
Step 2: Oxaloacetate <=> (S)-Malate. (S)-Malate + NAD+ <=> Oxaloacetate + NADH + H+ (R00342, EC 1.1.1.37). Catalysed by malate dehydrogenase: mdh (NCTC12151_03069).

[Further reactions]
* (S)-Malate <=> Pyruvate + CO2. (S)-Malate + NADP+ <=> Pyruvate + CO2 + NADPH + H+ (R00216, EC 1.1.1.40). Catalysed by malate dehydrogenase (oxaloacetate-decarboxylating)(NADP+): maeB (NCTC12151_03476).
* Pyruvate <=> Phosphoenolpyruvate. ATP + Pyruvate + H2O <=> AMP + Phosphoenolpyruvate + Orthophosphate (R00199, EC 2.7.9.2). Catalysed by pyruvate, water dikinase: ppsA (NCTC12151_01722).
* Phosphoenolpyruvate => Pyruvate. ATP + Pyruvate <=> ADP + Phosphoenolpyruvate (R00200, EC 2.7.1.40). Catalysed by pyruvate kinase: pykF (NCTC12151_01860), pykA (NCTC12151_01983).
* Acetyl phosphate => Acetate. Acetyl phosphate + H2O <=> Acetate + Orthophosphate (R00317, EC 3.6.1.7). Catalysed by acylphosphatase: yccX (NCTC12151_03330).
* Acetyl-CoA + Formate <=> Pyruvate. Acetyl-CoA + Formate <=> CoA + Pyruvate (R00212, EC 2.3.1.54). Catalysed by formate C-acetyltransferase: pflB (NCTC12151_01406).
* Acetate <=> Acetyl adenylate. ATP + Acetate <=> Diphosphate + Acetyl adenylate (R00316, EC 6.2.1.1). Catalysed by acetyl-CoA synthetase: acs (NCTC12151_03264).
* Acetyl adenylate <=> Acetyl-CoA. Acetyl adenylate + CoA <=> AMP + Acetyl-CoA (R00236, EC 6.2.1.1). Catalysed by acetyl-CoA synthetase: acs.
* Acetyl-CoA => Acetoacetyl-CoA. 2 Acetyl-CoA <=> CoA + Acetoacetyl-CoA (R00238, EC 2.3.1.9). Catalysed by acetyl-CoA C-acetyltransferase: thlA_1 (NCTC12151_00384), thlA_2 (NCTC12151_00504), thlA_3 (NCTC12151_00583), thlA_4 (NCTC12151_03159).
* (S)-Malate <=> Pyruvate. (S)-Malate + NAD+ <=> Pyruvate + CO2 + NADH + H+ (R00214, EC 1.1.1.38). Catalysed by malate dehydrogenase (oxaloacetate-decarboxylating): maeA (NCTC12151_02098).
* Acetyl-CoA => Malonyl-CoA. ATP + Acetyl-CoA + HCO3- <=> ADP + Orthophosphate + Malonyl-CoA (R00742, EC 6.4.1.2). Catalysed by acetyl-CoA carboxylase, biotin carboxylase subunit: accC (NCTC12151_02963); acetyl-CoA carboxylase carboxyl transferase subunit alpha: accA (NCTC12151_00731); acetyl-CoA carboxylase carboxyl transferase subunit beta: accD (NCTC12151_02324); acetyl-CoA carboxylase biotin carboxyl carrier protein: accB (NCTC12151_02962).
* Acetyl-CoA <=> Acetate. Acetyl-CoA + Propanoate <=> Acetate + Propanoyl-CoA (R00928, EC 2.8.3.1). Catalysed by propionate CoA-transferase: atoD_1 (NCTC12151_00013), atoD_2 (NCTC12151_00386), atoD_4 (NCTC12151_00585), atoD_8 (NCTC12151_03313).
* Acetyl-CoA => alpha-Isopropylmalate. alpha-Isopropylmalate + CoA <=> Acetyl-CoA + 3-Methyl-2-oxobutanoic acid + H2O (R01213, EC 2.3.3.13). Catalysed by 2-isopropylmalate synthase: leuA (NCTC12151_02628).
* (R)-Lactate => Pyruvate. (R)-Lactate + Acceptor <=> Pyruvate + Reduced acceptor (R00297, EC 1.1.99.6). Catalysed by D-lactate dehydrogenase: NCTC12151_00320.
* (R)-Lactate <=> Pyruvate. (R)-Lactate + NAD+ <=> Pyruvate + NADH + H+ (R00704, EC 1.1.1.28). Catalysed by D-lactate dehydrogenase: ldhA (NCTC12151_01732).
* Oxaloacetate <=> Phosphoenolpyruvate. ATP + Oxaloacetate <=> ADP + Phosphoenolpyruvate + CO2 (R00341, EC 4.1.1.49). Catalysed by phosphoenolpyruvate carboxykinase (ATP): pckA (NCTC12151_00245).
* Phosphoenolpyruvate => Pyruvate. Nucleoside triphosphate + Pyruvate <=> NDP + Phosphoenolpyruvate (R02320, EC 2.7.1.40). Catalysed by pyruvate kinase: pykF, pykA.
* (S)-Malate <=> Fumarate. (S)-Malate <=> Fumarate + H2O (R01082, EC 4.2.1.2). Catalysed by fumarate hydratase, class I: fumA (NCTC12151_00130); fumarate hydratase subunit alpha: ttdA_1 (NCTC12151_01211); fumarate hydratase, class II: fumC_2 (NCTC12151_01853).
* Fumarate => Succinate. Quinone + Succinate <=> Hydroquinone + Fumarate (R02164, EC 1.3.5.1). Catalysed by succinate dehydrogenase flavoprotein subunit: frdA_2 (NCTC12151_03145), frdA_3 (NCTC12151_03318); succinate dehydrogenase iron-sulfur subunit: frdB_1 (NCTC12151_03146), frdB_2 (NCTC12151_03319); succinate dehydrogenase subunit C: frdC_1 (NCTC12151_03147), frdC_2 (NCTC12151_03320); succinate dehydrogenase subunit D: frdD_1 (NCTC12151_03148), frdD_2 (NCTC12151_03321).
* Ethanol <=> Acetaldehyde. Ethanol + NADP+ <=> Acetaldehyde + NADPH + H+ (R00746, EC 1.1.1.2). Catalysed by alcohol dehydrogenase (NADP+): adhC2 (NCTC12151_03433).
* Acetaldehyde <=> Acetyl-CoA. Acetaldehyde + CoA + NAD+ <=> Acetyl-CoA + NADH + H+ (R00228, EC 1.2.1.10). Catalysed by acetaldehyde dehydrogenase / alcohol dehydrogenase: adhE (NCTC12151_01470); acetaldehyde dehydrogenase: mhpF (NCTC12151_03195).
* Ethanol <=> Acetaldehyde. Ethanol + NAD+ <=> Acetaldehyde + NADH + H+ (R00754, EC 1.1.1.1). Catalysed by S-(hydroxymethyl)glutathione dehydrogenase / alcohol dehydrogenase: frmA (NCTC12151_03663); acetaldehyde dehydrogenase / alcohol dehydrogenase: adhE.
* (R)-S-Lactoylglutathione => (R)-Lactate. (R)-S-Lactoylglutathione + H2O <=> Glutathione + (R)-Lactate (R01736, EC 3.1.2.6). Catalysed by hydroxyacylglutathione hydrolase: gloB (NCTC12151_01086), NCTC12151_01437.
* (R)-S-Lactoylglutathione <=> Methylglyoxal. (R)-S-Lactoylglutathione <=> Glutathione + Methylglyoxal (R02530, EC 4.4.1.5). Catalysed by lactoylglutathione lyase: gloA (NCTC12151_01909).

[Other genes on the map]
* ghrB (NCTC12151_00016): Glyoxylate/hydroxypyruvate reductase B [K00090; EC 1.1.1.79, 1.1.1.81, 1.1.1.215]
* ycgM (NCTC12151_01962): 2-keto-4-pentenoate hydratase/2-oxohepta-3-ene-1,7-dioic acid hydratase (catechol pathway) [K29029; EC 5.3.2.2]

[Compounds on the reference map, across all species]
Pyruvate; Acetyl-CoA; Acetate; Oxaloacetate; Succinate; Formate; Thiamin diphosphate; Phosphoenolpyruvate; Malonyl-CoA; Acetaldehyde; Fumarate; (S)-Malate; (S)-Lactate; Acetyl phosphate; (R)-Lactate; Acetoacetyl-CoA; (S)-Lactaldehyde; Ethanol; Methylglyoxal; (R)-Lactaldehyde; (R)-2-Hydroxybutane-1,2,4-tricarboxylate; (R)-2-Ethylmalate; alpha-Isopropylmalate; Acetylenedicarboxylate; (R)-S-Lactoylglutathione; 2-Hydroxyethylenedicarboxylate; 2-(alpha-Hydroxyethyl)thiamine diphosphate; Acetyl adenylate; 2-Propylmalate; Enzyme N6-(lipoyl)lysine; Enzyme N6-(dihydrolipoyl)lysine; [Dihydrolipoyllysine-residue acetyltransferase] S-acetyldihydrolipoyllysine

[Modules complete in this genome]
* Phosphate acetyltransferase-acetate kinase pathway, acetyl-CoA => acetate (M00579)
* CAM (Crassulacean acid metabolism), dark (M00168)
* Pyruvate oxidation, pyruvate => acetyl-CoA (M00307)

[Related pathways]
* Glycolysis / Gluconeogenesis; Citrate cycle (TCA cycle); Fatty acid biosynthesis; Alanine, aspartate and glutamate metabolism; Glycine, serine and threonine metabolism; Valine, leucine and isoleucine biosynthesis; Lysine biosynthesis; Glyoxylate and dicarboxylate metabolism; Propanoate metabolism; Butanoate metabolism; Nicotinate and nicotinamide metabolism
